L-proline degradation into L-glutamate in Fodinibius halophilus

Class: Amino-acid degradation. Proteins placed by automatic annotation (unreviewed entries).

Sub-pathway: L-glutamate from L-proline
Step 1 of 2: proline dehydrogenase (EC 1.5.5.2). Genes: G3569_02830 (A0A6M1T007)
  L-proline + a quinone = (S)-1-pyrroline-5-carboxylate + a quinol + H(+) [RHEA:23784]
Step 2 of 2: L-glutamate gamma-semialdehyde dehydrogenase (EC 1.2.1.88). Genes: pruA (G3569_12920, A0A6M1T7C5)
  L-glutamate 5-semialdehyde + NAD(+) + H2O = L-glutamate + NADH + 2 H(+) [RHEA:30235]
